L-methionine biosynthesis via salvage pathway in Marchantia polymorpha

Class: Amino-acid biosynthesis. Proteins placed by automatic annotation (unreviewed entries).

Sub-pathway: L-methionine from S-methyl-5-thio-alpha-D-ribose 1-phosphate
Step 1 of 6: S-methyl-5-thioribose-1-phosphate isomerase (EC 5.3.1.23). Genes: MARPO_0029s0020 (A0A2R6X8Q5)
  5-(methylsulfanyl)-alpha-D-ribose 1-phosphate = 5-(methylsulfanyl)-D-ribulose 1-phosphate [RHEA:19989]
Step 3 of 6: acireductone synthase (EC 3.1.3.77); methylthioribulose 1-phosphate dehydratase (EC 4.2.1.109). Genes: MARPO_0003s0138 (A0A2R6XT32)
  5-methylsulfanyl-2,3-dioxopentyl phosphate + H2O = 1,2-dihydroxy-5-(methylsulfanyl)pent-1-en-3-one + phosphate [RHEA:21700]
  5-(methylsulfanyl)-D-ribulose 1-phosphate = 5-methylsulfanyl-2,3-dioxopentyl phosphate + H2O [RHEA:15549]
Step 5 of 6: acireductone dioxygenase (Ni(2+)-requiring) (EC 1.13.11.53); acireductone dioxygenase (Fe(2+)-requiring) (EC 1.13.11.54). Genes: MARPO_0052s0042 (A0A2R6WWK9)
  1,2-dihydroxy-5-(methylsulfanyl)pent-1-en-3-one + O2 = 3-(methylsulfanyl)propanoate + CO + formate + 2 H(+) [RHEA:14161]
  1,2-dihydroxy-5-(methylsulfanyl)pent-1-en-3-one + O2 = 4-methylsulfanyl-2-oxobutanoate + formate + 2 H(+) [RHEA:24504]
Step 5 of 6: acireductone dioxygenase (Fe(2+)-requiring) (EC 1.13.11.54); acireductone dioxygenase (Ni(2+)-requiring) (EC 1.13.11.53). Genes: MARPO_0052s0042 (A0A2R6WWN5)
  1,2-dihydroxy-5-(methylsulfanyl)pent-1-en-3-one + O2 = 4-methylsulfanyl-2-oxobutanoate + formate + 2 H(+) [RHEA:24504]
  1,2-dihydroxy-5-(methylsulfanyl)pent-1-en-3-one + O2 = 3-(methylsulfanyl)propanoate + CO + formate + 2 H(+) [RHEA:14161]
